XMP biosynthesis via de novo pathway in Lachancea lanzarotensis

Class: Purine metabolism. Proteins placed by automatic annotation (unreviewed entries).

Sub-pathway: XMP from IMP
Step 1 of 1: IMP dehydrogenase (EC 1.1.1.205). Genes: LALA0_S03e07800g (A0A0C7N8B8)
  IMP + NAD(+) + H2O = XMP + NADH + H(+) [RHEA:11708]
